MapMan bin: Protein homeostasis > protein quality control > ER Quality Control (ERQC) machinery > BiP chaperone system > co-chaperone (ERdj7)
Species: Punica granatum
Database: MapMan bin assignment (PLAZA 5.0)
Identifier: 19.1.1.2.4
Parent bin: Protein homeostasis > protein quality control > ER Quality Control (ERQC) machinery > BiP chaperone system

Genes assigned to this bin (1):
- PGR004G1213
